A KEGG organism pathway
Organism: Glutamicibacter ectropisis (Prokaryotes > Bacteria > Actinomycetota > Glutamicibacter)
The steps and any description are KEGG's general ones. This genome's genes are matched to them by orthology.
Only part of this genome's gene assignments is listed here.

Reactions:
  L-Tyrosine => L-Tyrosyl-tRNA(Tyr). ATP + L-Tyrosine + tRNA(Tyr) <=> AMP + Diphosphate + L-Tyrosyl-tRNA(Tyr) (R02918, EC 6.1.1.1). Catalysed by tyrosyl-tRNA synthetase: tyrS (QMQ05_05315).
  L-Alanine => L-Alanyl-tRNA. ATP + L-Alanine + tRNA(Ala) <=> AMP + Diphosphate + L-Alanyl-tRNA (R03038, EC 6.1.1.7). Catalysed by alanyl-tRNA synthetase: alaS (QMQ05_08480).
  L-Arginine => L-Arginyl-tRNA(Arg). ATP + L-Arginine + tRNA(Arg) <=> AMP + Diphosphate + L-Arginyl-tRNA(Arg) (R03646, EC 6.1.1.19). Catalysed by arginyl-tRNA synthetase: argS (QMQ05_06065).
  L-Asparaginyl-tRNA(Asn) => L-Aspartyl-tRNA(Asn). L-Asparaginyl-tRNA(Asn) + L-Glutamate + Orthophosphate + ADP <=> L-Aspartyl-tRNA(Asn) + L-Glutamine + ATP + H2O (R04212, EC 6.3.5.6). Catalysed by aspartyl-tRNA(Asn)/glutamyl-tRNA(Gln) amidotransferase subunit A: gatA (QMQ05_04065); aspartyl-tRNA(Asn)/glutamyl-tRNA(Gln) amidotransferase subunit B: gatB (QMQ05_04070); aspartyl-tRNA(Asn)/glutamyl-tRNA(Gln) amidotransferase subunit C: gatC (QMQ05_04060).
  L-Cysteine => L-Cysteinyl-tRNA(Cys). ATP + L-Cysteine + tRNA(Cys) <=> AMP + Diphosphate + L-Cysteinyl-tRNA(Cys) (R03650, EC 6.1.1.16). Catalysed by cysteinyl-tRNA synthetase: cysS (QMQ05_02655).
  Glutaminyl-tRNA => L-Glutamyl-tRNA(Gln). Glutaminyl-tRNA + L-Glutamate + Orthophosphate + ADP <=> L-Glutamyl-tRNA(Gln) + L-Glutamine + ATP + H2O (R03905, EC 6.3.5.7). Catalysed by aspartyl-tRNA(Asn)/glutamyl-tRNA(Gln) amidotransferase subunit A: gatA; aspartyl-tRNA(Asn)/glutamyl-tRNA(Gln) amidotransferase subunit B: gatB; aspartyl-tRNA(Asn)/glutamyl-tRNA(Gln) amidotransferase subunit C: gatC.
  L-Histidine => L-Histidyl-tRNA(His). ATP + L-Histidine + tRNA(His) <=> AMP + Diphosphate + L-Histidyl-tRNA(His) (R03655, EC 6.1.1.21). Catalysed by histidyl-tRNA synthetase: hisS (QMQ05_08525).
  L-Isoleucine => L-Isoleucyl-tRNA(Ile). ATP + L-Isoleucine + tRNA(Ile) <=> AMP + Diphosphate + L-Isoleucyl-tRNA(Ile) (R03656, EC 6.1.1.5). Catalysed by isoleucyl-tRNA synthetase: ileS (QMQ05_09005).
  L-Leucine => L-Leucyl-tRNA. ATP + L-Leucine + tRNA(Leu) <=> AMP + Diphosphate + L-Leucyl-tRNA (R03657, EC 6.1.1.4). Catalysed by leucyl-tRNA synthetase: leuS (QMQ05_08330).
  L-Methionine => L-Methionyl-tRNA. ATP + L-Methionine + tRNA(Met) <=> AMP + Diphosphate + L-Methionyl-tRNA (R03659, EC 6.1.1.10). Catalysed by methionyl-tRNA synthetase: metG (QMQ05_07015).
  L-Methionyl-tRNA + 10-Formyltetrahydrofolate <=> Tetrahydrofolate + N-Formylmethionyl-tRNA (R03940, EC 2.1.2.9). Catalysed by methionyl-tRNA formyltransferase: fmt (QMQ05_09695).
  L-Phenylalanine => L-Phenylalanyl-tRNA(Phe). ATP + L-Phenylalanine + tRNA(Phe) <=> AMP + Diphosphate + L-Phenylalanyl-tRNA(Phe) (R03660, EC 6.1.1.20). Catalysed by phenylalanyl-tRNA synthetase beta chain: pheT (QMQ05_05205).
  L-Serine => L-Seryl-tRNA(Ser). ATP + L-Serine + tRNA(Ser) <=> AMP + Diphosphate + L-Seryl-tRNA(Ser) (R03662, EC 6.1.1.11). Catalysed by seryl-tRNA synthetase: serS (QMQ05_00435).
  L-Threonine => L-Threonyl-tRNA(Thr). ATP + L-Threonine + tRNA(Thr) <=> AMP + Diphosphate + L-Threonyl-tRNA(Thr) (R03663, EC 6.1.1.3). Catalysed by threonyl-tRNA synthetase: thrS (QMQ05_08640).
  L-Tryptophan => L-Tryptophanyl-tRNA(Trp). ATP + L-Tryptophan + tRNA(Trp) <=> AMP + Diphosphate + L-Tryptophanyl-tRNA(Trp) (R03664, EC 6.1.1.2). Catalysed by tryptophanyl-tRNA synthetase: trpS (QMQ05_03435).
  L-Valine => L-Valyl-tRNA(Val). ATP + L-Valine + tRNA(Val) <=> AMP + Diphosphate + L-Valyl-tRNA(Val) (R03665, EC 6.1.1.9). Catalysed by valyl-tRNA synthetase: valS (QMQ05_09100).
  L-Aspartate => L-Aspartyl-tRNA(Asp). tRNA(Asp) + L-Aspartate + ATP <=> L-Aspartyl-tRNA(Asp) + Diphosphate + AMP (R05577, EC 6.1.1.12). Catalysed by aspartyl-tRNA synthetase: aspS (QMQ05_08520).
  L-Glutamate => L-Glutamyl-tRNA(Glu). tRNA(Glu) + L-Glutamate + ATP <=> L-Glutamyl-tRNA(Glu) + Diphosphate + AMP (R05578, EC 6.1.1.17). Catalysed by glutamyl-tRNA synthetase: gluQRS (QMQ05_01895), gltX (QMQ05_07050).
  L-Serine => L-Seryl-tRNA(Sec). ATP + L-Serine + tRNA(Sec) <=> AMP + Diphosphate + L-Seryl-tRNA(Sec) (R08218, EC 6.1.1.11). Catalysed by seryl-tRNA synthetase: serS.

Other genes on the map:
  QMQ05_04400: tRNA-Asn [K14220]
  QMQ05_09715: tRNA-Cys [K14222]
  QMQ05_09155: tRNA-Pro [K14232]

This pathway is Aminoacyl-tRNA biosynthesis - Glutamicibacter ectropisis.
KEGG pathway gey00970
Class: Genetic Information Processing > Translation
